Organism: Prunus persica
Source: PlantRegMap
Method: promoter motif matches that lie in conserved elements or pass the FunTFBS conservation filter

Targets with a functional binding site (FunTFBS) (20):
Prupe.1G145900, Prupe.1G343600, Prupe.1G447800, Prupe.2G144900, Prupe.2G175400, Prupe.2G291100, Prupe.3G072000, Prupe.3G216500, Prupe.4G025500, Prupe.4G142800, Prupe.4G142900, Prupe.5G040900, Prupe.6G022800, Prupe.6G058400, Prupe.6G163200, Prupe.6G256800, Prupe.7G163300, Prupe.7G185000, Prupe.8G233100, Prupe.8G260400

Targets with a motif in a conserved element (103):
Prupe.2G140700, Prupe.8G105300, Prupe.2G060800, Prupe.1G151200, Prupe.4G045100, Prupe.5G124600, Prupe.2G283300, Prupe.4G001300, Prupe.4G183000, Prupe.1G145700, Prupe.3G195900, Prupe.1G444500, Prupe.6G213200, Prupe.7G134100, Prupe.1G356300, Prupe.7G097300, Prupe.7G262900, Prupe.6G235200, Prupe.6G298300, Prupe.4G159400, Prupe.6G118400, Prupe.4G024100, Prupe.2G299400, Prupe.1G564200, Prupe.4G076300,
Prupe.1G423900, Prupe.3G247400, Prupe.4G177000, Prupe.1G348400, Prupe.6G144300, Prupe.2G200400, Prupe.2G302200, Prupe.1G486300, Prupe.4G160100, Prupe.5G198100, Prupe.1G301300, Prupe.8G123000, Prupe.6G133400, Prupe.6G161300, Prupe.3G291900, Prupe.5G174400, Prupe.1G370800, Prupe.6G322000, Prupe.4G104800, Prupe.1G356200, Prupe.4G090900, Prupe.1G282700, Prupe.8G270900, Prupe.7G270100, Prupe.4G164800,
Prupe.4G266700, Prupe.6G144400, Prupe.5G198200, Prupe.1G062300, Prupe.1G489800, Prupe.8G267400, Prupe.6G175300, Prupe.6G339800, Prupe.5G226800, Prupe.6G101800, Prupe.5G190100, Prupe.8G105500, Prupe.4G038400, Prupe.1G151100, Prupe.1G312500, Prupe.3G097400, Prupe.1G263000, Prupe.6G365600, Prupe.5G234100, Prupe.7G142500, Prupe.8G244000, Prupe.6G135200, Prupe.3G036000, Prupe.6G064800, Prupe.6G250000,
Prupe.5G180100, Prupe.4G095600, Prupe.4G076400, Prupe.5G242100, Prupe.5G183600, Prupe.4G017800, Prupe.3G038600, Prupe.1G530500, Prupe.3G021900, Prupe.1G301900, Prupe.7G226800, Prupe.3G248800, Prupe.4G068700, Prupe.2G016800, Prupe.6G148600, Prupe.1G383400, Prupe.1G033500, Prupe.1G513000, Prupe.2G034900, Prupe.2G311600, Prupe.5G162600, Prupe.1G045700, Prupe.3G194600, Prupe.4G089400, Prupe.3G283200,
Prupe.7G146000, Prupe.5G088800, Prupe.1G358500

Regulon: Prupe.3G118000 targets
